Fe-Mo cofactor biosynthesis in Pelagimonas phthalicica

Class: Cofactor biosynthesis. Proteins placed by automatic annotation (unreviewed entries).

Other members. Genes: TRP8649_02789 (A0A238JEM3)
